L-glutamate biosynthesis V

Organism: Beta vulgaris subsp. vulgaris
Source: SugarbeetCyc enzyme list, placed on PMN pathways by enzyme name (computationally predicted pathway/genome database)

Reaction steps:
1. 2 L-glutamate + 2 oxidized ferredoxin [iron-sulfur] cluster <=> 2-oxoglutarate + L-glutamine + 2 reduced ferredoxin [iron-sulfur] cluster + 2 H+ (EC 1.4.7.1; GLUTAMATE-SYNTHASE-FERREDOXIN-RXN)
   enzyme: glutamate dehydrogenase (ferredoxin), encoded by BV3_062860_FSGP

Genes (1): BV3_062860_FSGP

Identifier: PWY-4341
Pathway class: L-glutamate Biosynthesis
Evidence in the reference record: computational

Summary (from the reference record of this pathway):
Glutamate synthase (glutamine-oxoglutarate aminotransferase, GOGAT) is an important enzyme involved in ammonia (nitrogen) assimilation. Arabidopsis, like many other plants, has both NADH-dependent and Ferredoxin-dependent GOGAT (Fd-GOGAT). The ferredoxin-dependent GOGAT is the predominant form found in Arabidopsis. There are two genes in Arabidopsis encoding Fd-GOGAT. GLU1 is primarily expressed in the leaves and its expression is induced by light and sucrose, whereas GLU2 is preferentially expressed in roots. GLU1 plays a major role in assimilating the large amount of ammonia released from photorespiration and is also involved in primary nitrogen assimilation in leaves. GLU2 may be involved in primary nitrogen assimilation in roots.
